Pathway: fluoxetine pharmacodynamics pathway
Species: Ictidomys tridecemlineatus
Database: Rat Genome Database Pathway Ontology annotations
Description: The pathway of fluoxetine-target interaction and of the biochemical or physiological responses to drug. The drug is used in the treatment of major depressive disorders and its effect results from selective inhibition of serotonin reuptake. Genetic variations can cause differences in the response of the organism to the drug.
Identifier: PW:0002030
Parent terms: is a fluoxetine drug pathway
Evidence codes: ISO sequence orthology

Genes annotated directly: ISO from SMPDB (31):
- Slc6a4 (solute carrier family 6 member 4)
- Htr1a (5-hydroxytryptamine receptor 1A)
- Atp1a1 (ATPase Na+/K+ transporting subunit alpha 1)
- Cacna2d2 (calcium voltage-gated channel auxiliary subunit alpha2delta 2)
- Atp1b1 (ATPase Na+/K+ transporting subunit beta 1)
- Kcnip2 (potassium voltage-gated channel interacting protein 2)
- Grin1 (glutamate ionotropic receptor NMDA type subunit 1)
- Oprm1 (opioid receptor mu 1)
- Pomc (proopiomelanocortin)
- Grin3a (glutamate ionotropic receptor NMDA type subunit 3A)
- Cacnb1 (calcium voltage-gated channel auxiliary subunit beta 1)
- Chrna4 (cholinergic receptor nicotinic alpha 4 subunit)
- Slc6a2 (solute carrier family 6 member 2)
- Atp1b4 (ATPase Na+/K+ transporting family member beta 4)
- LOC101966280 (sodium/potassium-transporting ATPase subunit alpha-4)
- Atp1b3 (ATPase Na+/K+ transporting subunit beta 3)
- Scn10a (sodium voltage-gated channel alpha subunit 10)
- Chrnb2 (cholinergic receptor nicotinic beta 2 subunit)
- Slc6a3 (solute carrier family 6 member 3)
- Atp1b2 (ATPase Na+/K+ transporting subunit beta 2)
- Grin2a (glutamate ionotropic receptor NMDA type subunit 2A)
- LOC101966570 (sodium/potassium-transporting ATPase subunit alpha-2)
- Scn1b (sodium voltage-gated channel beta subunit 1)
- Kcnd2 (potassium voltage-gated channel subfamily D member 2)
- Adra1a (adrenoceptor alpha 1A)
- Atp1a3 (ATPase Na+/K+ transporting subunit alpha 3)
- Cacna1a (calcium voltage-gated channel subunit alpha1 A)
- Drd1 (dopamine receptor D1)
- Fxyd2 (FXYD domain containing ion transport regulator 2)
- LOC101961588 (cytochrome P450 2D17)
- Pcsk2 (proprotein convertase subtilisin/kexin type 2)
